Organism: Cardamine hirsuta
Source: MapMan bin assignment (PLAZA 5.0)

Genes assigned to this bin (2):
- CARHR004860
- CARHR078640

MapMan bin: Cytoskeleton organisation > microtubular network > microtubule Tubulin heterodimer formation > gamma-Tubulin Ring Complex (gamma-TuRC) > gamma tubulin component TUG1
Identifier: 20.1.2.1.1
Parent bin: Cytoskeleton organisation > microtubular network > microtubule Tubulin heterodimer formation > gamma-Tubulin Ring Complex (gamma-TuRC)
